RNA processing > RNA modification > tRNA methylation > TRM9-TRM112 tRNA uridine-methyltransferase complex > component TRM112
Zea mays, MapMan bin assignment (PLAZA 5.0)

Identifier: 16.5.7.4.2
Parent bin: RNA processing > RNA modification > tRNA methylation > TRM9-TRM112 tRNA uridine-methyltransferase complex

Genes assigned to this bin (1):
- LOC100217212 (Multifunctional methyltransferase subunit TRM112-like protein)
